# Teichoic acid biosynthesis - Pseudomonas hygromyciniae
KEGG pathway phyg00552
Organism: Pseudomonas hygromyciniae (Prokaryotes > Bacteria > other Gammaproteobacteria > Pseudomonas)
Genes are placed on KEGG's reference pathway by orthology. The organism may not use every step.
Only part of this genome's gene assignments is listed here.
Class: Metabolism > Glycan biosynthesis and metabolism

Reactions:
di-trans,poly-cis-Undecaprenyl diphosphate => di-trans,poly-cis-Undecaprenyl phosphate. di-trans,poly-cis-Undecaprenyl diphosphate + H2O <=> di-trans,poly-cis-Undecaprenyl phosphate + Orthophosphate (R05627, EC 3.6.1.27). Catalysed by undecaprenyl-diphosphatase: JTY93_12195.
UDP-N-acetyl-alpha-D-glucosamine => UDP-2-acetamido-4-dehydro-2,6-dideoxyglucose. UDP-N-acetyl-alpha-D-glucosamine <=> UDP-2-acetamido-4-dehydro-2,6-dideoxyglucose + H2O (R10266, EC 4.2.1.135). Catalysed by UDP-N-acetylglucosamine 4,6-dehydratase: JTY93_09035.
